Organism: Utricularia gibba
Source: MapMan bin assignment (PLAZA 5.0)

Genes assigned to this bin (2):
- unitig_27.g25159
- unitig_27.g25160

MapMan bin: Protein translocation > nucleus > nucleocytoplasmic transport > nuclear pore complex (NPC) > inner ring > scaffold nucleoporin (NUP155)
Identifier: 23.5.1.1.2.3
Parent bin: Protein translocation > nucleus > nucleocytoplasmic transport > nuclear pore complex (NPC) > inner ring
